Pathway: Nicotinate and nicotinamide metabolism - Phytohabitans flavus
KEGG pathway pfla00760
Organism: Phytohabitans flavus (Prokaryotes > Bacteria > Actinomycetota > Phytohabitans)
Derived from the reference map by orthology, which does not show that the pathway is active here.
Class: Metabolism > Metabolism of cofactors and vitamins

[NAD biosynthesis, aspartate => quinolinate => NAD (module M00115, complete in this genome)]
1) L-Aspartate => Iminoaspartate. L-Aspartate + Oxygen <=> Iminoaspartate + Hydrogen peroxide (R00481, EC 1.4.3.16). Catalysed by L-aspartate oxidase: nadB (Pflav_067350).
2) Iminoaspartate => Quinolinate. Quinolinate + 2 H2O + Orthophosphate <=> Iminoaspartate + Glycerone phosphate (R04292, EC 2.5.1.72). Catalysed by quinolinate synthase: nadA (Pflav_053500).
3) Quinolinate => Nicotinate D-ribonucleotide. Nicotinate D-ribonucleotide + Diphosphate + CO2 <=> Quinolinate + 5-Phospho-alpha-D-ribose 1-diphosphate (R03348, EC 2.4.2.19). Catalysed by nicotinate-nucleotide pyrophosphorylase (carboxylating): Pflav_067340.
4) Nicotinate D-ribonucleotide <=> Deamino-NAD+. ATP + Nicotinate D-ribonucleotide <=> Diphosphate + Deamino-NAD+ (R03005, EC 2.7.7.1, 2.7.7.18). Catalysed by nicotinate-nucleotide adenylyltransferase: nadD (Pflav_057940); HTH-type transcriptional regulator, transcriptional repressor of NAD biosynthesis genes: nadR (Pflav_023880).
5) Deamino-NAD+ => NAD+. ATP + Deamino-NAD+ + L-Glutamine + H2O <=> AMP + Diphosphate + NAD+ + L-Glutamate (R00257, EC 6.3.5.1). Catalysed by NAD+ synthase (glutamine-hydrolysing): Pflav_054130.

[Further reactions]
  Succinate semialdehyde => Succinate. Succinate semialdehyde + NAD+ + H2O <=> Succinate + NADH + H+ (R00713, EC 1.2.1.16). Catalysed by succinate-semialdehyde dehydrogenase / glutarate-semialdehyde dehydrogenase: Pflav_012200, Pflav_024040, Pflav_083900.
  Succinate semialdehyde => Succinate. Succinate semialdehyde + NADP+ + H2O <=> Succinate + NADPH + H+ (R00714, EC 1.2.1.16, 1.2.1.79). Catalysed by succinate-semialdehyde dehydrogenase / glutarate-semialdehyde dehydrogenase: Pflav_012200, Pflav_024040, Pflav_083900.
  Nicotinate => 6-Hydroxynicotinate. Nicotinate + NADP+ + H2O <=> 6-Hydroxynicotinate + NADPH + H+ (R01720, EC 1.17.1.5). Catalysed by nicotinate dehydrogenase FAD-subunit: Pflav_072710; nicotinate dehydrogenase medium molybdopterin subunit: Pflav_009980, Pflav_036150, Pflav_072730.
  Nicotinate D-ribonucleotide <=> Nicotinate. Nicotinate D-ribonucleotide + Diphosphate + ADP + Orthophosphate <=> Nicotinate + 5-Phospho-alpha-D-ribose 1-diphosphate + ATP + H2O + H+ (R01724, EC 6.3.4.21). Catalysed by nicotinate phosphoribosyltransferase: pncB (Pflav_060800).
  Nicotinate D-ribonucleotide => Nicotinate D-ribonucleoside. Nicotinate D-ribonucleotide + H2O <=> Nicotinate D-ribonucleoside + Orthophosphate (R03346, EC 3.1.3.5). Catalysed by 5'-nucleotidase: Pflav_018250, Pflav_078980; 5'-nucleotidase: Pflav_049020; 5'/3'-nucleotidase: surE (Pflav_054910).
  Nicotinate D-ribonucleoside <=> Nicotinate. Nicotinate D-ribonucleoside + Orthophosphate <=> Nicotinate + alpha-D-Ribose 1-phosphate + H+ (R02295, EC 2.4.2.1). Catalysed by purine-nucleoside phosphorylase: deoD (Pflav_068340).
  Deamino-NAD+ => Nicotinate D-ribonucleotide. Deamino-NAD+ + H2O <=> AMP + Nicotinate D-ribonucleotide (R03004, EC 3.6.1.22). Catalysed by NAD+ diphosphatase: Pflav_062560.
  Nicotinamide => Nicotinate. Nicotinamide + H2O <=> Nicotinate + Ammonia (R01268, EC 3.5.1.19). Catalysed by nicotinamidase/pyrazinamidase: Pflav_060810.
  NAD+ => Nicotinamide D-ribonucleotide. NAD+ + H2O <=> AMP + Nicotinamide D-ribonucleotide (R00103, EC 3.6.1.22). Catalysed by NAD+ diphosphatase: Pflav_062560.
  Nicotinamide D-ribonucleotide <=> NAD+. ATP + Nicotinamide D-ribonucleotide <=> Diphosphate + NAD+ (R00137, EC 2.7.7.1, 2.7.7.18). Catalysed by nicotinate-nucleotide adenylyltransferase: nadD; HTH-type transcriptional regulator, transcriptional repressor of NAD biosynthesis genes: nadR.
  NAD+ => NADP+. ATP + NAD+ <=> ADP + NADP+ (R00104, EC 2.7.1.23). Catalysed by NAD+ kinase: nadK (Pflav_050690), nadK2 (Pflav_007790), Pflav_021910.
  NAD+ <=> NADP+. NADPH + NAD+ <=> NADP+ + NADH (R00112, EC 1.6.1.1). Catalysed by NAD(P) transhydrogenase: udhA (Pflav_050760).
  NAD+ => Nicotinamide. NAD+ + Histone N6-acetyl-L-lysine + H2O <=> Nicotinamide + Histone-L-lysine + O-Acetyl-ADP-ribose + H+ (R10633, EC 2.3.1.286). Catalysed by NAD-dependent protein deacetylase/lipoamidase: cobB1 (Pflav_044840).
  NAD+ => Nicotinamide. NAD+ + Protein N6-acetyl-L-lysine + H2O <=> Nicotinamide + Protein lysine + O-Acetyl-ADP-ribose + H+ (R10634, EC 2.3.1.286). Catalysed by NAD-dependent protein deacetylase/lipoamidase: cobB1.
  Nicotinamide D-ribonucleotide => Nicotinate D-ribonucleotide. Nicotinamide D-ribonucleotide + H2O <=> Nicotinate D-ribonucleotide + Ammonia (R02322, EC 3.5.1.42). Catalysed by nicotinamide-nucleotide amidase: Pflav_087620.
  Nicotinamide D-ribonucleotide => Nicotinamide-beta-riboside. Nicotinamide D-ribonucleotide + H2O <=> Nicotinamide-beta-riboside + Orthophosphate (R02323, EC 3.1.3.5). Catalysed by 5'-nucleotidase: Pflav_018250, Pflav_078980; 5'-nucleotidase: Pflav_049020; 5'/3'-nucleotidase: surE.
  Nicotinamide-beta-riboside <=> Nicotinamide. Nicotinamide-beta-riboside + Orthophosphate <=> Nicotinamide + alpha-D-Ribose 1-phosphate (R02294, EC 2.4.2.1). Catalysed by purine-nucleoside phosphorylase: deoD.
  Nicotinamide-beta-riboside => Nicotinamide D-ribonucleotide. ATP + Nicotinamide-beta-riboside <=> ADP + Nicotinamide D-ribonucleotide (R02324, EC 2.7.1.22). Catalysed by HTH-type transcriptional regulator, transcriptional repressor of NAD biosynthesis genes: nadR.

[Modules complete in this genome]
  NAD biosynthesis, aspartate => quinolinate => NAD (M00115)
